A KEGG organism pathway
Organism: Gracilinanus agilis (agile gracile opossum) (Eukaryotes > Animals > Mammals > Didelphimorphia)
Derived from the reference map by orthology, which does not show that the pathway is active here.

Reaction sequence 1:
Step 1: Acetyl-[acyl-carrier protein] + Malonyl-[acyl-carrier protein] => Acetoacetyl-[acp]. Acetyl-[acyl-carrier protein] + Malonyl-[acyl-carrier protein] <=> Acetoacetyl-[acp] + CO2 + Acyl-carrier protein (R04355, EC 2.3.1.179, 2.3.1.85). Catalysed by fatty acid synthase, animal type: FASN (123247142); 3-oxoacyl-[acyl-carrier-protein] synthase II: OXSM (123248906).
Step 2: Acetoacetyl-[acp] <=> (3R)-3-Hydroxybutanoyl-[acyl-carrier protein]. (3R)-3-Hydroxybutanoyl-[acyl-carrier protein] + NADP+ <=> Acetoacetyl-[acp] + NADPH + H+ (R04533, EC 2.3.1.85, 1.1.1.-). Catalysed by fatty acid synthase, animal type: FASN; carbonyl reductase 4 / 3-oxoacyl-[acyl-carrier protein] reductase beta subunit: CBR4 (123251035).
Step 3: (3R)-3-Hydroxybutanoyl-[acyl-carrier protein] <=> But-2-enoyl-[acyl-carrier protein]. (3R)-3-Hydroxybutanoyl-[acyl-carrier protein] <=> But-2-enoyl-[acyl-carrier protein] + H2O (R04428, EC 2.3.1.85, 4.2.1.-). Catalysed by fatty acid synthase, animal type: FASN; 3-hydroxyacyl-thioester dehydratase, animal type: HTD2 (123230662).
Step 4: But-2-enoyl-[acyl-carrier protein] <=> Butyryl-[acp]. Butyryl-[acp] + NADP+ <=> But-2-enoyl-[acyl-carrier protein] + NADPH + H+ (R04430, EC 2.3.1.85, 1.3.1.-). Catalysed by fatty acid synthase, animal type: FASN; mitochondrial enoyl-[acyl-carrier protein] reductase / trans-2-enoyl-CoA reductase: MECR (123240411).
Step 5: Butyryl-[acp] + Malonyl-[acyl-carrier protein] => 3-Oxohexanoyl-[acp]. Butyryl-[acp] + Malonyl-[acyl-carrier protein] <=> 3-Oxohexanoyl-[acp] + CO2 + Acyl-carrier protein (R04952, EC 2.3.1.179, 2.3.1.85). Catalysed by fatty acid synthase, animal type: FASN; 3-oxoacyl-[acyl-carrier-protein] synthase II: OXSM.
Step 6: 3-Oxohexanoyl-[acp] <=> (3R)-3-Hydroxyhexanoyl-[acyl-carrier protein]. (3R)-3-Hydroxyhexanoyl-[acyl-carrier protein] + NADP+ <=> 3-Oxohexanoyl-[acp] + NADPH + H+ (R04953, EC 2.3.1.85, 1.1.1.-). Catalysed by fatty acid synthase, animal type: FASN; carbonyl reductase 4 / 3-oxoacyl-[acyl-carrier protein] reductase beta subunit: CBR4.
Step 7: (3R)-3-Hydroxyhexanoyl-[acyl-carrier protein] <=> trans-Hex-2-enoyl-[acp]. (3R)-3-Hydroxyhexanoyl-[acyl-carrier protein] <=> trans-Hex-2-enoyl-[acp] + H2O (R04954, EC 2.3.1.85, 4.2.1.-). Catalysed by fatty acid synthase, animal type: FASN; 3-hydroxyacyl-thioester dehydratase, animal type: HTD2.
Step 8: trans-Hex-2-enoyl-[acp] <=> Hexanoyl-[acp]. Hexanoyl-[acp] + NADP+ <=> trans-Hex-2-enoyl-[acp] + NADPH + H+ (R04956, EC 2.3.1.85, 1.3.1.-). Catalysed by fatty acid synthase, animal type: FASN; mitochondrial enoyl-[acyl-carrier protein] reductase / trans-2-enoyl-CoA reductase: MECR.
Step 9: Hexanoyl-[acp] + Malonyl-[acyl-carrier protein] => 3-Oxooctanoyl-[acp]. Hexanoyl-[acp] + Malonyl-[acyl-carrier protein] <=> 3-Oxooctanoyl-[acp] + CO2 + Acyl-carrier protein (R04957, EC 2.3.1.179, 2.3.1.85). Catalysed by fatty acid synthase, animal type: FASN; 3-oxoacyl-[acyl-carrier-protein] synthase II: OXSM.
Step 10: 3-Oxooctanoyl-[acp] <=> (3R)-3-Hydroxyoctanoyl-[acyl-carrier protein]. (3R)-3-Hydroxyoctanoyl-[acyl-carrier protein] + NADP+ <=> 3-Oxooctanoyl-[acp] + NADPH + H+ (R04536, EC 2.3.1.85, 1.1.1.-). Catalysed by fatty acid synthase, animal type: FASN; carbonyl reductase 4 / 3-oxoacyl-[acyl-carrier protein] reductase beta subunit: CBR4.
Step 11: (3R)-3-Hydroxyoctanoyl-[acyl-carrier protein] <=> trans-Oct-2-enoyl-[acp]. (3R)-3-Hydroxyoctanoyl-[acyl-carrier protein] <=> trans-Oct-2-enoyl-[acp] + H2O (R04537, EC 2.3.1.85, 4.2.1.-). Catalysed by fatty acid synthase, animal type: FASN; 3-hydroxyacyl-thioester dehydratase, animal type: HTD2.
Step 12: trans-Oct-2-enoyl-[acp] <=> Octanoyl-[acp]. Octanoyl-[acp] + NADP+ <=> trans-Oct-2-enoyl-[acp] + NADPH + H+ (R04959, EC 2.3.1.85, 1.3.1.-). Catalysed by fatty acid synthase, animal type: FASN; mitochondrial enoyl-[acyl-carrier protein] reductase / trans-2-enoyl-CoA reductase: MECR.
Step 13: Octanoyl-[acp] + Malonyl-[acyl-carrier protein] => 3-Oxodecanoyl-[acp]. Octanoyl-[acp] + Malonyl-[acyl-carrier protein] <=> 3-Oxodecanoyl-[acp] + CO2 + Acyl-carrier protein (R04960, EC 2.3.1.179, 2.3.1.85). Catalysed by fatty acid synthase, animal type: FASN; 3-oxoacyl-[acyl-carrier-protein] synthase II: OXSM.
Step 14: 3-Oxodecanoyl-[acp] <=> (3R)-3-Hydroxydecanoyl-[acyl-carrier protein]. (3R)-3-Hydroxydecanoyl-[acyl-carrier protein] + NADP+ <=> 3-Oxodecanoyl-[acp] + NADPH (R04534, EC 2.3.1.85, 1.1.1.-). Catalysed by fatty acid synthase, animal type: FASN; carbonyl reductase 4 / 3-oxoacyl-[acyl-carrier protein] reductase beta subunit: CBR4.
Step 15: (3R)-3-Hydroxydecanoyl-[acyl-carrier protein] <=> trans-Dec-2-enoyl-[acp]. (3R)-3-Hydroxydecanoyl-[acyl-carrier protein] <=> trans-Dec-2-enoyl-[acp] + H2O (R04535, EC 2.3.1.85, 4.2.1.-). Catalysed by fatty acid synthase, animal type: FASN; 3-hydroxyacyl-thioester dehydratase, animal type: HTD2.
Step 16: trans-Dec-2-enoyl-[acp] <=> Decanoyl-[acp]. Decanoyl-[acp] + NADP+ <=> trans-Dec-2-enoyl-[acp] + NADPH + H+ (R04962, EC 2.3.1.85, 1.3.1.-). Catalysed by fatty acid synthase, animal type: FASN; mitochondrial enoyl-[acyl-carrier protein] reductase / trans-2-enoyl-CoA reductase: MECR.
Step 17: Decanoyl-[acp] + Malonyl-[acyl-carrier protein] => 3-Oxododecanoyl-[acp]. Decanoyl-[acp] + Malonyl-[acyl-carrier protein] <=> 3-Oxododecanoyl-[acp] + CO2 + Acyl-carrier protein (R04963, EC 2.3.1.179, 2.3.1.85). Catalysed by fatty acid synthase, animal type: FASN; 3-oxoacyl-[acyl-carrier-protein] synthase II: OXSM.
Step 18: 3-Oxododecanoyl-[acp] <=> (3R)-3-Hydroxydodecanoyl-[acyl-carrier protein]. (3R)-3-Hydroxydodecanoyl-[acyl-carrier protein] + NADP+ <=> 3-Oxododecanoyl-[acp] + NADPH + H+ (R04964, EC 2.3.1.85, 1.1.1.-). Catalysed by fatty acid synthase, animal type: FASN; carbonyl reductase 4 / 3-oxoacyl-[acyl-carrier protein] reductase beta subunit: CBR4.
Step 19: (3R)-3-Hydroxydodecanoyl-[acyl-carrier protein] <=> trans-Dodec-2-enoyl-[acp]. (3R)-3-Hydroxydodecanoyl-[acyl-carrier protein] <=> trans-Dodec-2-enoyl-[acp] + H2O (R04965, EC 2.3.1.85, 4.2.1.-). Catalysed by fatty acid synthase, animal type: FASN; 3-hydroxyacyl-thioester dehydratase, animal type: HTD2.
Step 20: trans-Dodec-2-enoyl-[acp] <=> Dodecanoyl-[acyl-carrier protein]. Dodecanoyl-[acyl-carrier protein] + NADP+ <=> trans-Dodec-2-enoyl-[acp] + NADPH + H+ (R04725, EC 2.3.1.85, 1.3.1.-). Catalysed by fatty acid synthase, animal type: FASN; mitochondrial enoyl-[acyl-carrier protein] reductase / trans-2-enoyl-CoA reductase: MECR.
Step 21: Dodecanoyl-[acyl-carrier protein] + Malonyl-[acyl-carrier protein] => 3-Oxotetradecanoyl-[acp]. Dodecanoyl-[acyl-carrier protein] + Malonyl-[acyl-carrier protein] <=> 3-Oxotetradecanoyl-[acp] + CO2 + Acyl-carrier protein (R04726, EC 2.3.1.179, 2.3.1.85). Catalysed by fatty acid synthase, animal type: FASN; 3-oxoacyl-[acyl-carrier-protein] synthase II: OXSM.
Step 22: 3-Oxotetradecanoyl-[acp] <=> (3R)-3-Hydroxytetradecanoyl-[acyl-carrier protein]. (3R)-3-Hydroxytetradecanoyl-[acyl-carrier protein] + NADP+ <=> 3-Oxotetradecanoyl-[acp] + NADPH + H+ (R04566, EC 2.3.1.85, 1.1.1.-). Catalysed by fatty acid synthase, animal type: FASN; carbonyl reductase 4 / 3-oxoacyl-[acyl-carrier protein] reductase beta subunit: CBR4.
Step 23: (3R)-3-Hydroxytetradecanoyl-[acyl-carrier protein] <=> trans-Tetradec-2-enoyl-[acp]. (3R)-3-Hydroxytetradecanoyl-[acyl-carrier protein] <=> trans-Tetradec-2-enoyl-[acp] + H2O (R04568, EC 2.3.1.85, 4.2.1.-). Catalysed by fatty acid synthase, animal type: FASN; 3-hydroxyacyl-thioester dehydratase, animal type: HTD2.
Step 24: trans-Tetradec-2-enoyl-[acp] <=> Tetradecanoyl-[acp]. Tetradecanoyl-[acp] + NADP+ <=> trans-Tetradec-2-enoyl-[acp] + NADPH + H+ (R04967, EC 2.3.1.85, 1.3.1.-). Catalysed by fatty acid synthase, animal type: FASN; mitochondrial enoyl-[acyl-carrier protein] reductase / trans-2-enoyl-CoA reductase: MECR.
Step 25: Tetradecanoyl-[acp] + Malonyl-[acyl-carrier protein] => 3-Oxohexadecanoyl-[acp]. Tetradecanoyl-[acp] + Malonyl-[acyl-carrier protein] <=> 3-Oxohexadecanoyl-[acp] + CO2 + Acyl-carrier protein (R04968, EC 2.3.1.179, 2.3.1.85). Catalysed by fatty acid synthase, animal type: FASN; 3-oxoacyl-[acyl-carrier-protein] synthase II: OXSM.
Step 26: 3-Oxohexadecanoyl-[acp] <=> (3R)-3-Hydroxypalmitoyl-[acyl-carrier protein]. (3R)-3-Hydroxypalmitoyl-[acyl-carrier protein] + NADP+ <=> 3-Oxohexadecanoyl-[acp] + NADPH + H+ (R04543, EC 2.3.1.85, 1.1.1.-). Catalysed by fatty acid synthase, animal type: FASN; carbonyl reductase 4 / 3-oxoacyl-[acyl-carrier protein] reductase beta subunit: CBR4.
Step 27: (3R)-3-Hydroxypalmitoyl-[acyl-carrier protein] <=> trans-Hexadec-2-enoyl-[acp]. (3R)-3-Hydroxypalmitoyl-[acyl-carrier protein] <=> trans-Hexadec-2-enoyl-[acp] + H2O (R04544, EC 2.3.1.85, 4.2.1.-). Catalysed by fatty acid synthase, animal type: FASN; 3-hydroxyacyl-thioester dehydratase, animal type: HTD2.
Step 28: trans-Hexadec-2-enoyl-[acp] <=> Hexadecanoyl-[acp]. Hexadecanoyl-[acp] + NADP+ <=> trans-Hexadec-2-enoyl-[acp] + NADPH + H+ (R04970, EC 2.3.1.85, 1.3.1.-). Catalysed by fatty acid synthase, animal type: FASN; mitochondrial enoyl-[acyl-carrier protein] reductase / trans-2-enoyl-CoA reductase: MECR.

Reaction sequence 2:
Step 1: Acetyl-CoA <=> Malonyl-CoA. ATP + Acetyl-CoA + HCO3- <=> ADP + Orthophosphate + Malonyl-CoA (R00742, EC 6.4.1.2). Catalysed by acetyl-CoA carboxylase / biotin carboxylase 2: ACACB (123256906); acetyl-CoA carboxylase / biotin carboxylase 1: ACACA (123244988).
Step 2: Malonyl-CoA => Malonyl-[acyl-carrier protein]. Malonyl-CoA + Acyl-carrier protein <=> CoA + Malonyl-[acyl-carrier protein] (R01626, EC 2.3.1.39, 2.3.1.85). Catalysed by [acyl-carrier-protein] S-malonyltransferase: MCAT (123248848); fatty acid synthase, animal type: FASN.
Step 3: From the substrate of step 1: Acetyl-CoA => Acetyl-[acyl-carrier protein]. Acetyl-CoA + Acyl-carrier protein <=> CoA + Acetyl-[acyl-carrier protein] (R01624, EC 2.3.1.85). Catalysed by fatty acid synthase, animal type: FASN.
Step 4: Acetyl-[acyl-carrier protein] + Malonyl-[acyl-carrier protein] => Acetoacetyl-[acp]. Reaction R04355 (FASN, OXSM), as in step 1 of reaction sequence 1.

Further reactions:
Hexadecanoic acid => Palmitoyl-CoA. ATP + Hexadecanoic acid + CoA <=> AMP + Palmitoyl-CoA + Diphosphate (R01280, EC 6.2.1.3). Catalysed by long-chain-fatty-acid---CoA ligase: ACSL6 (123235706), ACSL5 (123238170), ACSL3 (123242753), ACSL1 (123251524), ACSL4 (123253839); long-chain-fatty-acid---CoA ligase: 123232121, ACSBG1 (123234384), 123256635.
Acyl-[acyl-carrier protein] + Malonyl-[acyl-carrier protein] => 3-Oxoacyl-[acyl-carrier protein]. Acyl-[acyl-carrier protein] + Malonyl-[acyl-carrier protein] <=> 3-Oxoacyl-[acyl-carrier protein] + CO2 + Acyl-carrier protein (R02768, EC 2.3.1.179). Catalysed by 3-oxoacyl-[acyl-carrier-protein] synthase II: OXSM.
3-Oxoacyl-[acyl-carrier protein] <=> (3R)-3-Hydroxyacyl-[acyl-carrier protein]. (3R)-3-Hydroxyacyl-[acyl-carrier protein] + NADP+ <=> 3-Oxoacyl-[acyl-carrier protein] + NADPH + H+ (R02767, EC 1.1.1.-). Catalysed by carbonyl reductase 4 / 3-oxoacyl-[acyl-carrier protein] reductase beta subunit: CBR4.
(3R)-3-Hydroxyacyl-[acyl-carrier protein] <=> trans-2,3-Dehydroacyl-[acyl-carrier protein]. (3R)-3-Hydroxyacyl-[acyl-carrier protein] <=> trans-2,3-Dehydroacyl-[acyl-carrier protein] + H2O (R10208, EC 4.2.1.-). Catalysed by 3-hydroxyacyl-thioester dehydratase, animal type: HTD2.
trans-2,3-Dehydroacyl-[acyl-carrier protein] <=> Acyl-[acyl-carrier protein]. Acyl-[acyl-carrier protein] + NADP+ <=> trans-2,3-Dehydroacyl-[acyl-carrier protein] + NADPH + H+ (R01404, EC 1.3.1.-). Catalysed by fatty acid synthase, animal type: FASN; mitochondrial enoyl-[acyl-carrier protein] reductase / trans-2-enoyl-CoA reductase: MECR.
Hexadecanoyl-[acp] + Malonyl-[acyl-carrier protein] => 3-Oxostearoyl-[acp]. Hexadecanoyl-[acp] + Malonyl-[acyl-carrier protein] <=> 3-Oxostearoyl-[acp] + Acyl-carrier protein + CO2 (R07762, EC 2.3.1.179). Catalysed by 3-oxoacyl-[acyl-carrier-protein] synthase II: OXSM.
Octanoyl-[acp] => Octanoic acid. Octanoyl-[acp] + H2O <=> Acyl-carrier protein + Octanoic acid (R08157, EC 3.1.2.21). Catalysed by medium-chain acyl-[acyl-carrier-protein] hydrolase: OLAH (123249804).
Decanoyl-[acp] => Decanoic acid. Decanoyl-[acp] + H2O <=> Acyl-carrier protein + Decanoic acid (R08158, EC 3.1.2.21). Catalysed by medium-chain acyl-[acyl-carrier-protein] hydrolase: OLAH.
Dodecanoyl-[acyl-carrier protein] => Dodecanoic acid. Dodecanoyl-[acyl-carrier protein] + H2O <=> Acyl-carrier protein + Dodecanoic acid (R04014, EC 3.1.2.21). Catalysed by medium-chain acyl-[acyl-carrier-protein] hydrolase: OLAH.
Tetradecanoyl-[acp] => Tetradecanoic acid. Tetradecanoyl-[acp] + H2O <=> Acyl-carrier protein + Tetradecanoic acid (R08159, EC 3.1.2.14). Catalysed by fatty acid synthase, animal type: FASN.
Hexadecanoyl-[acp] => Hexadecanoic acid. Hexadecanoyl-[acp] + H2O <=> Acyl-carrier protein + Hexadecanoic acid (R01706, EC 2.3.1.85). Catalysed by fatty acid synthase, animal type: FASN.
Malonyl-CoA + Acetyl-CoA => Long-chain fatty acid. Acetyl-CoA + n Malonyl-CoA + 2n NADPH + 2n H+ <=> Long-chain fatty acid + n CO2 + 2n NADP+ + (n+1) CoA + n H2O (R05188, EC 2.3.1.85). Catalysed by fatty acid synthase, animal type: FASN.
Long-chain fatty acid => Long-chain acyl-CoA. ATP + Long-chain fatty acid + CoA <=> AMP + Diphosphate + Long-chain acyl-CoA (R00390, EC 6.2.1.3). Catalysed by long-chain-fatty-acid---CoA ligase: ACSL6, ACSL5, ACSL3, ACSL1, ACSL4; long-chain-fatty-acid---CoA ligase: 123232121, ACSBG1, 123256635.
Malonate => Malonyl-CoA. ATP + Malonate + CoA <=> AMP + Diphosphate + Malonyl-CoA (R12300, EC 6.2.1.76, 6.2.1.-). Catalysed by malonyl-CoA/methylmalonyl-CoA synthetase: ACSF3 (123236764).
Long-chain acyl-[acyl-carrier protein] => Long-chain fatty acid. Long-chain acyl-[acyl-carrier protein] + H2O <=> Acyl-carrier protein + Long-chain fatty acid (R12329, EC 3.1.2.21). Catalysed by medium-chain acyl-[acyl-carrier-protein] hydrolase: OLAH.

Other genes on the map:
HSD17B8 (123245239): (3R)-3-hydroxyacyl-CoA dehydrogenase [K13370; EC 1.1.1.62, 1.1.1.239]

Compounds on the reference map, across all species:
Acetyl-CoA; Malonyl-CoA; Palmitoyl-CoA; Acyl-[acyl-carrier protein]; Acyl-carrier protein; Hexadecanoic acid; Malonate; Long-chain fatty acid; 3-Oxoacyl-[acyl-carrier protein]; trans-2,3-Dehydroacyl-[acyl-carrier protein]; (9Z)-Octadecenoic acid; Oleoyl-[acyl-carrier protein]; Malonyl-[acyl-carrier protein]; (3R)-3-Hydroxyacyl-[acyl-carrier protein]; Octadecanoic acid; Decanoic acid; Dodecanoic acid; Long-chain acyl-CoA; Acetyl-[acyl-carrier protein]; Octadecanoyl-[acyl-carrier protein]; cis-Dec-3-enoyl-[acp]; But-2-enoyl-[acyl-carrier protein]; (3R)-3-Hydroxybutanoyl-[acyl-carrier protein]; (3R)-3-Hydroxydecanoyl-[acyl-carrier protein]; (3R)-3-Hydroxyoctanoyl-[acyl-carrier protein]; (3R)-3-Hydroxypalmitoyl-[acyl-carrier protein]; (3R)-3-Hydroxytetradecanoyl-[acyl-carrier protein]; Dodecanoyl-[acyl-carrier protein]; Acetoacetyl-[acp]; Butyryl-[acp]; 3-Oxohexanoyl-[acp]; (3R)-3-Hydroxyhexanoyl-[acyl-carrier protein]; trans-Hex-2-enoyl-[acp]; Hexanoyl-[acp]; 3-Oxooctanoyl-[acp]; trans-Oct-2-enoyl-[acp]; Octanoyl-[acp]; 3-Oxodecanoyl-[acp]; trans-Dec-2-enoyl-[acp]; Decanoyl-[acp]; 3-Oxododecanoyl-[acp]; (3R)-3-Hydroxydodecanoyl-[acyl-carrier protein]; trans-Dodec-2-enoyl-[acp]; 3-Oxotetradecanoyl-[acp]; trans-Tetradec-2-enoyl-[acp]; Tetradecanoyl-[acp]; 3-Oxohexadecanoyl-[acp]; trans-Hexadec-2-enoyl-[acp]; Hexadecanoyl-[acp]; Octanoic acid; Tetradecanoic acid; (9Z)-Hexadecenoic acid; 3-Oxostearoyl-[acp]; (3R)-3-Hydroxyoctadecanoyl-[acyl-carrier protein]; (2E)-Octadecenoyl-[acp]; Hexadecenoyl-[acyl-carrier protein]; Long-chain acyl-[acyl-carrier protein]; n-7 Unsaturated acyl-[acyl-carrier protein]

The pathway described above: Fatty acid biosynthesis - Gracilinanus agilis (agile gracile opossum)
KEGG pathway gas00061
Class: Metabolism > Lipid metabolism

Modules complete in this genome:
beta-Oxidation, acyl-CoA synthesis (M00086)
Fatty acid biosynthesis, initiation (M00082)
Fatty acid biosynthesis, elongation (M00083)
Fatty acid biosynthesis in mitochondria, animals (M00873)

Related pathways:
Citrate cycle (TCA cycle); Fatty acid elongation; Fatty acid degradation; beta-Alanine metabolism; Glycerolipid metabolism; Glycerophospholipid metabolism; Pyruvate metabolism; Lipoic acid metabolism
